Organism: Wansuia hejianensis NSJ-29, genome GCF_014337215.1 (Clostridia); 8 of 12 orthologous groups of one pathway present.

- RlmH, 23S rRNA pseudoU1915 N3-methylase RlmH (COG1576; EC 2.1.1.177): H9Q79_RS04430 (WP_249329272.1, 159 aa)
- RlmK, 23S rRNA G2069 N7-methylase RlmK or C1962 C5-methylase RlmI (COG1092; EC 2.1.1.264): H9Q79_RS07715 (WP_118645520.1, 400 aa), H9Q79_RS16315 (WP_118644845.1, 286 aa)
- RlmL, 23S rRNA G2445 N2-methylase RlmL (COG0116; EC 2.1.1.173): H9Q79_RS16395 (WP_118644823.1, 385 aa)
- RlmN, 23S rRNA A2503 and tRNA A37 adenine C2-methylase RlmN (COG0820; EC 2.1.1.192): H9Q79_RS10800 (WP_249328273.1, 351 aa)
- RlhA, 23S rRNA C2501 and tRNA U34 5'-hydroxylation protein RlhA/YrrN/YrrO (COG0826): H9Q79_RS05075 (WP_249329321.1, 742 aa), H9Q79_RS18240 (WP_249328906.1, 410 aa)
- RluA, 23S rRNA- or tRNA-specific pseudouridine synthase RluA (COG0564; EC 5.4.99.28;EC 5.4.99.29): H9Q79_RS04675 (WP_118644522.1, 305 aa), H9Q79_RS04880 (WP_249329301.1, 330 aa), H9Q79_RS07080 (WP_118647526.1, 311 aa), H9Q79_RS07665 (WP_249329572.1, 303 aa), H9Q79_RS13030 (WP_249328473.1, 233 aa)
- MrnC, 23S rRNA maturation mini-RNase III (COG1939; EC 3.1.26.-): H9Q79_RS01340 (WP_118646127.1, 141 aa)
- YhaM, 23S rRNA maturation 3'-5' exoribonuclease YhaM (COG3481): H9Q79_RS07970 (WP_118646007.1, 315 aa)
Not found in this genome: RlmE (COG0293), RlmF (COG3129), RlmJ (COG2961), RlmM (COG2933)

Pathway or system: 23S rRNA modification.
